Target: Mrps10
Organism: Mus musculus (translated from human by orthology)
Identifier: G5E8U5

Regulation collected from pathway and interaction resources:
- Ar (Androgen receptor) regulates transcription of Mrps10 [HTRIdb; PMID 20610535]
- Yy1 (Transcriptional repressor protein YY1) represses transcription of Mrps10 [HOCOMOCO, JASPAR, ORegAnno, DoRothEA confidence A; PMID 22951020]